AMP biosynthesis via de novo pathway in Aliivibrio wodanis

Class: Purine metabolism. Proteins placed by automatic annotation (unreviewed entries).

Sub-pathway: AMP from IMP
Step 1 of 2: adenylosuccinate synthase (EC 6.3.4.4). Genes: purA (AWOD_I_0281, A0A090IIL1), purA (AWOD_I_1059, A0A090IPA8)
  IMP + L-aspartate + GTP = N(6)-(1,2-dicarboxyethyl)-AMP + GDP + phosphate + 2 H(+) [RHEA:15753]
Step 2 of 2: adenylosuccinate lyase (EC 4.3.2.2). Genes: purB (AWOD_I_1904, A0A090KK85)
  N(6)-(1,2-dicarboxyethyl)-AMP = fumarate + AMP [RHEA:16853]
  (2S)-2-[5-amino-1-(5-phospho-beta-D-ribosyl)imidazole-4-carboxamido]succinate = 5-amino-1-(5-phospho-beta-D-ribosyl)imidazole-4-carboxamide + fumarate [RHEA:23920]
